A KEGG organism pathway
Organism: Roseburia intestinalis XB6B4 (Prokaryotes > Bacteria > Clostridia > Roseburia)
The steps and any description are KEGG's general ones. This genome's genes are matched to them by orthology.

[Reactions]
  Urea => Urea-1-carboxylate. ATP + Urea + HCO3- <=> ADP + Orthophosphate + Urea-1-carboxylate (R00774, EC 6.3.4.6). Catalysed by urea/guanidine carboxylase: RO1_30980.
  Urea-1-carboxylate => CO2. Urea-1-carboxylate + H2O <=> 2 CO2 + 2 Ammonia (R00005, EC 3.5.1.54). Catalysed by allophanate hydrolase: RO1_30990.
  ATP + Guanidine + HCO3- <=> ADP + Orthophosphate + Carboxyguanidine (R13626, EC 6.3.4.26). Catalysed by urea/guanidine carboxylase: RO1_30980.
  Carboxyguanidine + H2O <=> Urea-1-carboxylate + Ammonia (R13628, EC 3.5.1.140). Catalysed by carboxyguanidine deiminase: RO1_30960; carboxyguanidine deiminase: RO1_30970.

Name of this pathway: Atrazine degradation - Roseburia intestinalis XB6B4
KEGG pathway rix00791
Class: Metabolism > Xenobiotics biodegradation and metabolism
